A KEGG organism pathway
Organism: Cronobacter malonaticus LMG 23826 (Prokaryotes > Bacteria > Enterobacteria > Cronobacter)
Derived from the reference map by orthology, which does not show that the pathway is active here.

Genes
AFK66_003915: DNA mismatch repair protein MutS [K03555]
AFK66_002455: DNA mismatch repair protein MutL [K03572]
AFK66_003560: DNA mismatch repair protein MutH [K03573]
uvrD (AFK66_018710): DNA helicase II [K03657; EC 5.6.2.4]
sbcB (AFK66_007025): exodeoxyribonuclease I [K01141; EC 3.1.11.1]
xseA (AFK66_004705): exodeoxyribonuclease VII large subunit [K03601; EC 3.1.11.6]
AFK66_014750: exodeoxyribonuclease VII small subunit [K03602; EC 3.1.11.6]
AFK66_007725: DNA polymerase III subunit epsilon [K10857; EC 3.1.11.-]
AFK66_003395: single-stranded-DNA-specific exonuclease RecJ [K07462; EC 3.1.-.-]
AFK66_002190: single-stranded DNA-binding protein [K03111]
AFK66_021950: single-stranded DNA-binding protein [K03111]
dnaE (AFK66_015655): DNA polymerase III subunit alpha [K02337; EC 2.7.7.7]
AFK66_019735: DNA polymerase III subunit beta [K02338; EC 2.7.7.7]
AFK66_014425: DNA polymerase III subunit gamma/tau [K02343; EC 2.7.7.7]
holA (AFK66_013880): DNA polymerase III subunit delta [K02340; EC 2.7.7.7]
AFK66_011975: DNA polymerase III subunit delta' [K02341; EC 2.7.7.7]
AFK66_015495: DNA polymerase III subunit epsilon [K02342; EC 2.7.7.7]
AFK66_007730: DNA polymerase III subunit theta [K02345; EC 2.7.7.7]
AFK66_017145: DNA polymerase III subunit chi [K02339; EC 2.7.7.7]
AFK66_016750: DNA polymerase III subunit psi [K02344; EC 2.7.7.7]
ligB (AFK66_000320): aromatic ring-opening dioxygenase LigB [K01972; EC 6.5.1.2]
ligA (AFK66_005105): DNA ligase (NAD(+)) LigA [K01972; EC 6.5.1.2]
AFK66_001465: DNA adenine methylase [K06223; EC 2.1.1.72]

The pathway described above: Mismatch repair - Cronobacter malonaticus LMG 23826
KEGG pathway cmj03430
Class: Genetic Information Processing > Replication and repair

DNA mismatch repair (MMR) is a highly conserved biological pathway that plays a key role in maintaining genomic stability. MMR corrects DNA mismatches generated during DNA replication, thereby preventing mutations from becoming permanent in dividing cells. MMR also suppresses homologous recombination and was recently shown to play a role in DNA damage signaling. Defects in MMR are associated with genome-wide instability, predisposition to certain types of cancer including HNPCC, resistance to certain chemotherapeutic agents, and abnormalities in meiosis and sterility in mammalian systems. The Escherichia coli MMR pathway has been extensively studied and is well characterized. In E. coli, the mismatch-activated MutS-MutL-ATP complex licenses MutH to incise the nearest unmethylated GATC sequence. UvrD and an exonuclease generate a gap. This gap is filled by pol III and DNA ligase. The GATC sites are then methylated by Dam. Several human MMR proteins have been identified based on their homology to E. coli MMR proteins. These include human homologs of MutS and MutL. Although E. coli MutS and MutL proteins are homodimers, human MutS and MutL homologs are heterodimers. The role of hemimethylated dGATC sites as a signal for strand discrimination is not conserved from E. coli to human. Human MMR is presumed to be nick-directed in vivo, and is thought to discriminate daughter and template strands using a strand-specific nick.
